# Pentose and glucuronate interconversions - Segatella bryantii
KEGG pathway pby00040
Organism: Segatella bryantii (Prokaryotes > Bacteria > Bacteroidota > Segatella)
The steps and any description are KEGG's general ones. This genome's genes are matched to them by orthology.
Only part of this genome's gene assignments is listed here.
Class: Metabolism > Carbohydrate metabolism

Galacturonate degradation, bacteria, galacturonate => pyruvate + glyceraldehyde-3P (module M00631, complete in this genome):
(1) D-Galacturonate <=> D-Tagaturonate (R01983, EC 5.3.1.12). Catalysed by glucuronate isomerase: uxaC (L6471_07740).
(2) D-Tagaturonate => D-Altronate. D-Altronate + NAD+ <=> D-Tagaturonate + NADH + H+ (R02555, EC 1.1.1.58). Catalysed by tagaturonate reductase: L6471_09660.
(3) D-Altronate => 2-Dehydro-3-deoxy-D-gluconate. D-Altronate <=> 2-Dehydro-3-deoxy-D-gluconate + H2O (R01540, EC 4.2.1.7). Catalysed by altronate hydrolase: L6471_08460.
(4) 2-Dehydro-3-deoxy-D-gluconate <=> 2-Dehydro-3-deoxy-6-phospho-D-gluconate. ATP + 2-Dehydro-3-deoxy-D-gluconate <=> ADP + 2-Dehydro-3-deoxy-6-phospho-D-gluconate (R01541, EC 2.7.1.45). Catalysed by 2-dehydro-3-deoxygluconokinase: L6471_08470, L6471_13335.
(5) 2-Dehydro-3-deoxy-6-phospho-D-gluconate <=> Pyruvate + D-Glyceraldehyde 3-phosphate. 2-Dehydro-3-deoxy-6-phospho-D-gluconate <=> D-Glyceraldehyde 3-phosphate + Pyruvate (R05605, EC 4.1.2.14). Catalysed by 2-dehydro-3-deoxyphosphogluconate aldolase / (4S)-4-hydroxy-2-oxoglutarate aldolase: L6471_08475.

Further reactions:
UDP-glucose <=> UDP-glucuronate. UDP-glucose + H2O + 2 NAD+ <=> UDP-glucuronate + 2 NADH + 2 H+ (R00286, EC 1.1.1.22). Catalysed by UDPglucose 6-dehydrogenase: L6471_06270.
D-Xylulose <=> D-Xylulose 5-phosphate. ATP + D-Xylulose <=> ADP + D-Xylulose 5-phosphate (R01639, EC 2.7.1.17). Catalysed by xylulokinase: L6471_08310.
Pectin => Pectate. Pectin + n H2O <=> n Methanol + Pectate (R02362, EC 3.1.1.11). Catalysed by pectinesterase: L6471_08770, L6471_11490.
D-Glucuronate <=> D-Fructuronate (R01482, EC 5.3.1.12). Catalysed by glucuronate isomerase: uxaC.
D-Mannonate <=> 2-Dehydro-3-deoxy-D-gluconate. D-Mannonate <=> 2-Dehydro-3-deoxy-D-gluconate + H2O (R05606, EC 4.2.1.8). Catalysed by mannonate dehydratase: uxuA (L6471_09650).
L-Xylulose <=> L-Xylulose 1-phosphate. ATP + L-Xylulose <=> ADP + L-Xylulose 1-phosphate (R01902, EC 2.7.1.5). Catalysed by rhamnulokinase: rhaB (L6471_11720).
L-Xylulose 1-phosphate <=> Glycerone phosphate + Glycolaldehyde (R01785, EC 4.1.2.19). Catalysed by rhamnulose-1-phosphate aldolase: rhaD (L6471_11735).
Pectate => 4-(4-Deoxy-alpha-D-gluc-4-enuronosyl)-D-galacturonate. Pectate <=> 4-(4-Deoxy-alpha-D-gluc-4-enuronosyl)-D-galacturonate + Pectate (R02361, EC 4.2.2.2). Catalysed by pectate lyase: L6471_11510.
5-Dehydro-4-deoxy-D-glucuronate <=> (4S)-4,6-Dihydroxy-2,5-dioxohexanoate (R04383, EC 5.3.1.17). Catalysed by 4-deoxy-L-threo-5-hexosulose-uronate ketol-isomerase: kduI (L6471_04640), kduI (L6471_12445).
D-Ribulose 5-phosphate <=> D-Xylulose 5-phosphate (R01529, EC 5.1.3.1). Catalysed by ribulose-phosphate 3-epimerase: rpe (L6471_06185).
L-Arabinose <=> L-Ribulose (R01761, EC 5.3.1.4). Catalysed by L-arabinose isomerase: araA (L6471_10070), L6471_11740.
L-Ribulose 5-phosphate <=> D-Xylulose 5-phosphate (R05850, EC 5.1.3.4). Catalysed by L-ribulose-5-phosphate 4-epimerase: L6471_10065.

Modules complete in this genome:
Galacturonate degradation, bacteria, galacturonate => pyruvate + glyceraldehyde-3P (M00631)
